Limonene and pinene degradation - Ancylobacter novellus
KEGG pathway sno00903
Organism: Ancylobacter novellus (Prokaryotes > Bacteria > Alphaproteobacteria > Ancylobacter)
The steps and any description are KEGG's general ones. This genome's genes are matched to them by orthology.
Class: Metabolism > Metabolism of terpenoids and polyketides

[Reactions]
* Perillyl aldehyde => Perillic acid. Perillyl aldehyde + H2O + NAD+ <=> Perillic acid + NADH + H+ (R06366, EC 1.2.1.3). Catalysed by aldehyde dehydrogenase (NAD+): Snov_2051, Snov_4280.
